Pathway: Hormone signaling - Pectinophora gossypiella (pink bollworm)
KEGG pathway pgw04081
Organism: Pectinophora gossypiella (pink bollworm) (Eukaryotes > Animals > Insects > Lepidoptera)
Genes are placed on KEGG's reference pathway by orthology. The organism may not use every step.
Class: Environmental Information Processing > Signaling molecules and interaction

## Interactions and regulation (reference wiring, genes placed by orthology)
NGR-A2 activates Galphaq group (Galphaq, Gbeta13F, Gbeta5, Ggamma30A).
Galphaq group activates Plc21C/norpA.
Urodilatin activates Gcy/126374614 [NPR1].
Gcy/126374614 [NPR1] activates 3',5'-Cyclic GMP.
3',5'-Cyclic GMP activates for/126367934 [PRKG1].
Dh44-R2 activates Galphaq group, Galphao group (Galphao, Gbeta13F, Gbeta5, Ggamma30A) and Galphas group (Galphas, Gbeta13F, Gbeta5, Ggamma30A).
Galphas group activates rut group (rut, Ac3, Adcy8, Ac13E, 126372724 [ADCY2], 126379936 [ADCY5]).
rut group activates 3',5'-Cyclic AMP.
3',5'-Cyclic AMP activates Pka-C1 group (Pka-C1, 126366072 [PKA], 126366074 [PKA], 126366096 [PKA], 126369123 [PKA]).
Galphao group inhibits rut group.
NGR-A5/NGR-A16 activates Galphaq group and Galphas group.
Dopamine activates Dopr1, Dop2R/126373113 [DRD2] and the complex of Dopr1 + Dop2R/126373113 [DRD2].
Dop2R/126373113 [DRD2] activates Galphao group.
Dopr1 activates Galphas group.
Dopr1 activates Galphaq group.
Dopr1 binds Dop2R/126373113 [DRD2].
Galphao group activates Nos/126367457 [NOS1].
Lgr1 activates Galphas group and Galphaq group.
hop activates Stat92E.
NGR-A9 activates Galphaq group and cta group (cta, Gbeta13F, Gbeta5, Ggamma30A).
cta group activates Rho1.
Triiodothyronine activates 126367525 [ITGAV].
126367525 [ITGAV] activates Plc21C/norpA and Src64B.
Thyroxine activates 126367525 [ITGAV].
Mad activates Med.
Src64B activates Pi3K92E/Pi3K21B.

## Genes
NGR-A2 (126368577): pyrokinin-1 receptor-like isoform X1 [K04282]
Galphaq (126369685): guanine nucleotide-binding protein G(q) subunit alpha isoform X1 [K04634]
Gbeta13F (126377749): guanine nucleotide-binding protein G(I)/G(S)/G(T) subunit beta-1 [K04536]
Gbeta5 (126374578): guanine nucleotide-binding protein subunit beta-5 [K04539]
Ggamma30A (126369013): guanine nucleotide-binding protein subunit gamma-e [K04547]
Plc21C (126368156): 1-phosphatidylinositol 4,5-bisphosphate phosphodiesterase classes I and II-like isoform X1 [K05858; EC 3.1.4.11]
norpA (126373075): 1-phosphatidylinositol 4,5-bisphosphate phosphodiesterase isoform X1 [K05858; EC 3.1.4.11]
Galphas (126376635): guanine nucleotide-binding protein G(s) subunit alpha [K04632]
rut (126367434): Ca(2+)/calmodulin-responsive adenylate cyclase isoform X1 [K08041; EC 4.6.1.1]
126372724: LOW QUALITY PROTEIN: adenylate cyclase type 2-like [K08042; EC 4.6.1.1]
Ac3 (126366300): adenylate cyclase type 8 isoform X1 [K08043; EC 4.6.1.1]
126379936: adenylate cyclase type 6 [K08045; EC 4.6.1.1]
Adcy8 (126382062): adenylyl cyclase 78C [K08048; EC 4.6.1.1]
Ac13E (126366191): adenylate cyclase type 9 [K08049; EC 4.6.1.1]
126366072: cAMP-dependent protein kinase catalytic subunit alpha-like [K04345; EC 2.7.11.11]
126366074: cAMP-dependent protein kinase catalytic subunit 1-like [K04345; EC 2.7.11.11]
126366096: cAMP-dependent protein kinase catalytic subunit alpha-like [K04345; EC 2.7.11.11]
126369123: cAMP-dependent protein kinase catalytic subunit alpha-like [K04345; EC 2.7.11.11]
Pka-C1 (126371494): cAMP-dependent protein kinase catalytic subunit 1 [K04345; EC 2.7.11.11]
Galphao (126374401): guanine nucleotide-binding protein G(o) subunit alpha isoform X1 [K04534]
Dh44-R2 (126374273): diuretic hormone receptor isoform X1 [K04578]
NGR-A16 (126376584): orexin/Hypocretin receptor type 1-like [K04239]
NGR-A5 (126376855): orexin receptor type 2-like [K04239]
Lgr1 (126372120): lutropin-choriogonadotropic hormone receptor-like isoform X1 [K04249]
hop (126374297): tyrosine-protein kinase hopscotch [K04447; EC 2.7.10.2]
Stat92E (126379405): signal transducer and activator of transcription 5B isoform X1 [K11224]
kar (126371271): monocarboxylate transporter 10-like [K08187]
126367525: integrin alpha-PS3-like [K06487]
Src64B (126372755): tyrosine-protein kinase Src64B isoform X1 [K05704; EC 2.7.10.2]
126374614: atrial natriuretic peptide receptor 1 [K12323; EC 4.6.1.2]
Gcy (126380289): atrial natriuretic peptide receptor 1 isoform X1 [K12323; EC 4.6.1.2]
126367934: cGMP-dependent protein kinase, isozyme 1-like [K07376; EC 2.7.11.12]
for (126374063): cGMP-dependent protein kinase, isozyme 2 forms cD5/T2 isoform X1 [K07376; EC 2.7.11.12]
Dopr1 (126376946): dopamine receptor 1-like [K04144]
126373113: dopamine D2-like receptor isoform X1 [K04145]
Dop2R (126373199): dopamine D2-like receptor [K04145]
Nos (126367455): nitric oxide synthase-like protein [K13240; EC 1.14.13.39]
126367457: nitric oxide synthase-like [K13240; EC 1.14.13.39]
Pi3K92E (126367300): phosphatidylinositol 4,5-bisphosphate 3-kinase catalytic subunit delta isoform [K00922; EC 2.7.1.153]
Pi3K21B (126368434): phosphatidylinositol 3-kinase regulatory subunit gamma isoform X1 [K02649]
BmILP (126380800): bombyxin B-1 homolog [K04526]
cta (126367553): guanine nucleotide-binding protein subunit alpha homolog [K04346]
Rho1 (126374225): ras-like GTP-binding protein Rho1 isoform X1 [K04513]
NGR-A9 (126366253): cholecystokinin receptor-like [K04194]
sax (126376544): activin receptor type-1 isoform X1 [K04675; EC 2.7.11.30]
tkv (126373803): bone morphogenetic protein receptor type-1B isoform X1 [K13578; EC 2.7.11.30]
Mad (126368438): protein mothers against dpp [K04676]
Med (126380305): mothers against decapentaplegic homolog 4 [K04501]
AdipoR (126375694): adiponectin receptor protein [K07297]
Lkb1 (126367163): serine/threonine-protein kinase STK11 isoform X1 [K07298; EC 2.7.11.1]
NGR-A28 (126370574): adipokinetic hormone/corazonin-related peptide receptor variant I-like [K28251]
NGR-A29 (126370832): adipokinetic hormone/corazonin-related peptide receptor variant I-like [K28251]
NGR-A21 (126370971): gonadotropin-releasing hormone receptor [K28250]
AkhR (126374188): adipokinetic hormone/corazonin-related peptide receptor variant I [K28251]
